A KEGG organism pathway
Organism: Chryseobacterium shandongense (Prokaryotes > Bacteria > Bacteroidota > Chryseobacterium)
Derived from the reference map by orthology, which does not show that the pathway is active here.

[Reactions]
Taurine => 5-L-Glutamyl-taurine. (5-L-Glutamyl)-peptide + Taurine <=> Peptide + 5-L-Glutamyl-taurine (R01687, EC 2.3.2.2). Catalysed by gamma-glutamyltranspeptidase / glutathione hydrolase: ggt (EG350_12800).
L-Alanine <=> Pyruvate. L-Alanine + NAD+ + H2O <=> Pyruvate + Ammonia + NADH + H+ (R00396, EC 1.4.1.1). Catalysed by alanine dehydrogenase: EG350_13445.

This pathway is Taurine and hypotaurine metabolism - Chryseobacterium shandongense.
KEGG pathway csha00430
Class: Metabolism > Metabolism of other amino acids
